Organism: Paenibacillus pini JCM 16418. Proteins placed by automatic annotation (unreviewed entries).

Member: anhydro-N-acetylmuramic acid kinase (EC 2.7.1.170). Genes: anmK (JCM16418_4078, W7Z6G1)
  1,6-anhydro-N-acetyl-beta-muramate + ATP + H2O = N-acetyl-D-muramate 6-phosphate + ADP + H(+) [RHEA:24952]

Pathway: 1,6-anhydro-N-acetylmuramate degradation (amino-sugar metabolism) in Paenibacillus pini JCM 16418.
